699240.12 (emmamglass/Bacterial_Pathogens_GENRE_Database): Methane metabolism
Organism: Candidatus Lachnocurva vaginae
3 reactions and 3 genes.
The model file names no subsystems; reactions are grouped by the subsystem or pathway that their identifiers have in BiGG, VMH, KEGG or MetaCyc, so a group may be only a fragment of its pathway.
The model names genes by KEGG entries, such as rix:RO1_25700. These are probably homologs, not this organism's own genes.

- D-fructose-6-phosphate + ATP <-> D-fructose-1,6-bisphosphate + ADP + H+ in the cytosol. Phosphofructokinase (EC 2.7.1.11), encoded by rix:RO1_25700.
- Glycerone-phosphate + Glyceraldehyde3-phosphate <-> D-fructose-1,6-bisphosphate in the cytosol. Fructose-Bisphosphate Aldolase, Putative (EC 4.1.2.13), encoded by rix:RO1_24870.
- H4MPT + L-Serine <-> 5,10-Methylenetetrahydromethanopterin + H2O + Glycine in the cytosol. 5,10-methylenetetrahydromethanopterin:glycine hydroxymethyltransferase (EC 2.1.2.-, 2.1.2.1), encoded by fnc:HMPREF0946_01282.

Genes: rix:RO1_25700, rix:RO1_24870, fnc:HMPREF0946_01282